# Protein homeostasis > proteolysis > protease inhibitor activities > PR6 protease inhibitor

Organism: Oropetium thomaeum
Source: MapMan bin assignment (PLAZA 5.0)

Genes assigned to this bin (9):
Ot_Chr1_g14223, Ot_Chr1_g14219, Ot_Chr5_g15278, Ot_Chr5_gn36510, Ot_Chr1_g14221, Ot_Chr2_g10754, Ot_Chr1_gn31948, Ot_Chr5_g15280, Ot_Chr9_gn39882

Identifier: 19.4.6.4
Parent bin: Protein homeostasis > proteolysis > protease inhibitor activities
